A KEGG organism pathway
Organism: Serratia proteamaculans (Prokaryotes > Bacteria > Enterobacteria > Serratia)
Projected from a reference pathway through KEGG orthologs, so not all of it need apply to this organism.

Reactions
* Acetyl-CoA <=> Acetoacetyl-CoA. 2 Acetyl-CoA <=> CoA + Acetoacetyl-CoA (R00238, EC 2.3.1.9). Catalysed by acetyl-CoA C-acetyltransferase: Spro_0592.
* Succinate <=> Fumarate. Quinone + Succinate <=> Hydroquinone + Fumarate (R02164, EC 1.3.5.1). Catalysed by succinate dehydrogenase flavoprotein subunit: Spro_1265; succinate dehydrogenase iron-sulfur subunit: Spro_1266; succinate dehydrogenase cytochrome b subunit: Spro_1263; succinate dehydrogenase membrane anchor subunit: Spro_1264; succinate dehydrogenase flavoprotein subunit: Spro_0419; succinate dehydrogenase iron-sulfur subunit: Spro_0418; succinate dehydrogenase subunit C: Spro_0417.
* Butanal => Butanoyl-CoA. Butanal + CoA + NAD+ <=> Butanoyl-CoA + NADH + H+ (R01172, EC 1.2.1.10). Catalysed by acetaldehyde dehydrogenase / alcohol dehydrogenase: Spro_2704; acetaldehyde dehydrogenase: Spro_3026.
* Crotonoyl-CoA => Butanoyl-CoA. Butanoyl-CoA + NAD+ <=> Crotonoyl-CoA + NADH + H+ (R01171, EC 1.3.1.44). Catalysed by enoyl-[acyl-carrier protein] reductase / trans-2-enoyl-CoA reductase (NAD+): Spro_1949.
* Crotonoyl-CoA <=> (S)-3-Hydroxybutanoyl-CoA. (S)-3-Hydroxybutanoyl-CoA <=> Crotonoyl-CoA + H2O (R03026, EC 4.2.1.17). Catalysed by enoyl-CoA hydratase: Spro_3077; 3-hydroxyacyl-CoA dehydrogenase / enoyl-CoA hydratase / 3-hydroxybutyryl-CoA epimerase: Spro_3378; 3-hydroxyacyl-CoA dehydrogenase / enoyl-CoA hydratase / 3-hydroxybutyryl-CoA epimerase / enoyl-CoA isomerase: Spro_0261.
* (S)-3-Hydroxybutanoyl-CoA <=> Acetoacetyl-CoA. (S)-3-Hydroxybutanoyl-CoA + NAD+ <=> Acetoacetyl-CoA + NADH + H+ (R01975, EC 1.1.1.35). Catalysed by 3-hydroxyacyl-CoA dehydrogenase / enoyl-CoA hydratase / 3-hydroxybutyryl-CoA epimerase: Spro_3378; 3-hydroxyacyl-CoA dehydrogenase / enoyl-CoA hydratase / 3-hydroxybutyryl-CoA epimerase / enoyl-CoA isomerase: Spro_0261.
* (S)-3-Hydroxybutanoyl-CoA <=> Acetoacetyl-CoA. (S)-3-Hydroxybutanoyl-CoA + NADP+ <=> Acetoacetyl-CoA + NADPH + H+ (R01976, EC 1.1.1.157). Catalysed by 3-hydroxybutyryl-CoA dehydrogenase: Spro_0593, Spro_1832, Spro_3079.
* (S)-3-Hydroxybutanoyl-CoA <=> (R)-3-Hydroxybutanoyl-CoA (R03276, EC 5.1.2.3). Catalysed by 3-hydroxyacyl-CoA dehydrogenase / enoyl-CoA hydratase / 3-hydroxybutyryl-CoA epimerase: Spro_3378; 3-hydroxyacyl-CoA dehydrogenase / enoyl-CoA hydratase / 3-hydroxybutyryl-CoA epimerase / enoyl-CoA isomerase: Spro_0261.
* Maleic acid <=> Fumarate (R01087, EC 5.2.1.1). Catalysed by maleate isomerase: Spro_2309.

Name of this pathway: Butanoate metabolism - Serratia proteamaculans
KEGG pathway spe00650
Class: Metabolism > Carbohydrate metabolism
